External stimuli response > symbiont > common symbiotic signalling pathway (CSSP) > NSP1-NSP2 nodulation initiation complex > component NSP2
Glycine max, MapMan bin assignment (MapMan store resource 533)

Identifier: 26.10.1.6.2
Parent bin: External stimuli response > symbiont > common symbiotic signalling pathway (CSSP) > NSP1-NSP2 nodulation initiation complex

Genes assigned to this bin (3):
- LOC100782300 (protein NODULATION SIGNALING PATHWAY 2)
- LOC100816317 (protein NODULATION SIGNALING PATHWAY 2)
- NSP2 (protein NODULATION SIGNALING PATHWAY 2)
